Pyruvate metabolism - Paraurantiacibacter namhicola
KEGG pathway anh00620
Organism: Paraurantiacibacter namhicola (Prokaryotes > Bacteria > Alphaproteobacteria > Paraurantiacibacter)
Projected from a reference pathway through KEGG orthologs, so not all of it need apply to this organism.
Class: Metabolism > Carbohydrate metabolism

Pyruvate oxidation, pyruvate => acetyl-CoA (module M00307, complete in this genome)
1) Pyruvate + Thiamin diphosphate => 2-(alpha-Hydroxyethyl)thiamine diphosphate. Pyruvate + Thiamin diphosphate <=> 2-(alpha-Hydroxyethyl)thiamine diphosphate + CO2 (R00014, EC 1.2.4.1). Catalysed by pyruvate dehydrogenase E1 component subunit alpha: acoA (A6F65_01750); pyruvate dehydrogenase E1 component subunit beta: bfmBAB (A6F65_01749).
2) 2-(alpha-Hydroxyethyl)thiamine diphosphate + Enzyme N6-(lipoyl)lysine <=> [Dihydrolipoyllysine-residue acetyltransferase] S-acetyldihydrolipoyllysine + Thiamin diphosphate (R03270, EC 1.2.4.1). Catalysed by pyruvate dehydrogenase E1 component subunit alpha: acoA; pyruvate dehydrogenase E1 component subunit beta: bfmBAB.
3) [Dihydrolipoyllysine-residue acetyltransferase] S-acetyldihydrolipoyllysine <=> Acetyl-CoA + Enzyme N6-(dihydrolipoyl)lysine. Acetyl-CoA + Enzyme N6-(dihydrolipoyl)lysine <=> CoA + [Dihydrolipoyllysine-residue acetyltransferase] S-acetyldihydrolipoyllysine (R02569, EC 2.3.1.12). Catalysed by pyruvate dehydrogenase E2 component (dihydrolipoyllysine-residue acetyltransferase): pdhC (A6F65_01679).
  Alternative to steps 1-3: Pyruvate => Acetyl-CoA. Pyruvate + CoA + NAD+ <=> Acetyl-CoA + CO2 + NADH + H+ (R00209, EC 1.2.1.104). Catalysed by pyruvate dehydrogenase E1 component subunit alpha: acoA; pyruvate dehydrogenase E1 component subunit beta: bfmBAB; dihydrolipoyl dehydrogenase: lpd3 (A6F65_01343), lpd (A6F65_01676); pyruvate dehydrogenase E2 component (dihydrolipoyllysine-residue acetyltransferase): pdhC. Alternatively: 2 Reduced ferredoxin + Acetyl-CoA + CO2 + 2 H+ <=> 2 Oxidized ferredoxin + Pyruvate + CoA (R01196, EC 1.2.7.11). Catalysed by 2-oxoglutarate/2-oxoacid ferredoxin oxidoreductase subunit alpha: korA (A6F65_01524); 2-oxoglutarate/2-oxoacid ferredoxin oxidoreductase subunit beta: korB (A6F65_01525).
4) Enzyme N6-(dihydrolipoyl)lysine <=> Enzyme N6-(lipoyl)lysine. Enzyme N6-(dihydrolipoyl)lysine + NAD+ <=> Enzyme N6-(lipoyl)lysine + NADH + H+ (R07618, EC 1.8.1.4). Catalysed by dihydrolipoyl dehydrogenase: lpd3, lpd.

CAM (Crassulacean acid metabolism), dark (module M00168, complete in this genome)
1) Phosphoenolpyruvate + CO2 => Oxaloacetate. Orthophosphate + Oxaloacetate <=> H2O + Phosphoenolpyruvate + CO2 (R00345, EC 4.1.1.31). Catalysed by phosphoenolpyruvate carboxylase: ppc (A6F65_02450).
2) Oxaloacetate <=> (S)-Malate. (S)-Malate + NAD+ <=> Oxaloacetate + NADH + H+ (R00342, EC 1.1.1.37). Catalysed by malate dehydrogenase: mdh (A6F65_01349).

CAM (Crassulacean acid metabolism), light (module M00169, complete in this genome)
1) (S)-Malate <=> Pyruvate + CO2. (S)-Malate + NADP+ <=> Pyruvate + CO2 + NADPH + H+ (R00216, EC 1.1.1.40). Catalysed by malate dehydrogenase (oxaloacetate-decarboxylating)(NADP+): tme (A6F65_00234).
2) Pyruvate <=> Phosphoenolpyruvate. ATP + Pyruvate + Orthophosphate <=> AMP + Phosphoenolpyruvate + Diphosphate (R00206, EC 2.7.9.1). Catalysed by pyruvate, orthophosphate dikinase: ppdK (A6F65_01724).

Further reactions
  Phosphoenolpyruvate => Pyruvate. ATP + Pyruvate <=> ADP + Phosphoenolpyruvate (R00200, EC 2.7.1.40). Catalysed by pyruvate kinase: ttuE (A6F65_00179).
  Acetate <=> Acetyl adenylate. ATP + Acetate <=> Diphosphate + Acetyl adenylate (R00316, EC 6.2.1.1). Catalysed by acetyl-CoA synthetase: acsA (A6F65_01271).
  Acetyl adenylate <=> Acetyl-CoA. Acetyl adenylate + CoA <=> AMP + Acetyl-CoA (R00236, EC 6.2.1.1). Catalysed by acetyl-CoA synthetase: acsA.
  Acetyl-CoA => Acetoacetyl-CoA. 2 Acetyl-CoA <=> CoA + Acetoacetyl-CoA (R00238, EC 2.3.1.9). Catalysed by acetyl-CoA C-acetyltransferase: thlA (A6F65_01816).
  Acetyl-CoA => (S)-Malate. (S)-Malate + CoA <=> Acetyl-CoA + H2O + Glyoxylate (R00472, EC 2.3.3.9). Catalysed by malate synthase: glcB (A6F65_00320).
  Acetyl-CoA => Malonyl-CoA. ATP + Acetyl-CoA + HCO3- <=> ADP + Orthophosphate + Malonyl-CoA (R00742, EC 6.4.1.2). Catalysed by acetyl-CoA carboxylase, biotin carboxylase subunit: accC (A6F65_02011); acetyl-CoA carboxylase carboxyl transferase subunit alpha: accA (A6F65_01902); acetyl-CoA carboxylase carboxyl transferase subunit beta: accD (A6F65_01426); acetyl-CoA carboxylase biotin carboxyl carrier protein: accB (A6F65_02010).
  Acetyl-CoA => alpha-Isopropylmalate. alpha-Isopropylmalate + CoA <=> Acetyl-CoA + 3-Methyl-2-oxobutanoic acid + H2O (R01213, EC 2.3.3.13). Catalysed by 2-isopropylmalate synthase: leuA (A6F65_01590).
  (R)-Lactate => Pyruvate. (R)-Lactate + 2 Ferricytochrome c <=> Pyruvate + 2 Ferrocytochrome c + 2 H+ (R00197, EC 1.1.2.4). Catalysed by D-lactate dehydrogenase (cytochrome): A6F65_02155.
  Oxaloacetate <=> Phosphoenolpyruvate. ATP + Oxaloacetate <=> ADP + Phosphoenolpyruvate + CO2 (R00341, EC 4.1.1.49). Catalysed by phosphoenolpyruvate carboxykinase (ATP): pckA (A6F65_01174).
  Phosphoenolpyruvate => Pyruvate. Nucleoside triphosphate + Pyruvate <=> NDP + Phosphoenolpyruvate (R02320, EC 2.7.1.40). Catalysed by pyruvate kinase: ttuE.
  (S)-Malate <=> Fumarate. (S)-Malate <=> Fumarate + H2O (R01082, EC 4.2.1.2). Catalysed by fumarate hydratase, class I: fumB (A6F65_00450).
  Ethanol <=> Acetaldehyde. Ethanol + NADP+ <=> Acetaldehyde + NADPH + H+ (R00746, EC 1.1.1.2). Catalysed by alcohol dehydrogenase (NADP+): adhC2 (A6F65_02178).
  Acetaldehyde <=> Acetate. Acetaldehyde + NAD+ + H2O <=> Acetate + NADH + H+ (R00710, EC 1.2.1.3). Catalysed by aldehyde dehydrogenase (NAD+): gbsA (A6F65_00121), yfmT (A6F65_02545).
  Ethanol <=> Acetaldehyde. Ethanol + NAD+ <=> Acetaldehyde + NADH + H+ (R00754, EC 1.1.1.1). Catalysed by S-(hydroxymethyl)glutathione dehydrogenase / alcohol dehydrogenase: flhA (A6F65_00758).
  (R)-S-Lactoylglutathione => (R)-Lactate. (R)-S-Lactoylglutathione + H2O <=> Glutathione + (R)-Lactate (R01736, EC 3.1.2.6). Catalysed by hydroxyacylglutathione hydrolase: gloB (A6F65_01445), A6F65_02040.
  (R)-S-Lactoylglutathione <=> Methylglyoxal. (R)-S-Lactoylglutathione <=> Glutathione + Methylglyoxal (R02530, EC 4.4.1.5). Catalysed by lactoylglutathione lyase: gloA_1 (A6F65_02154), gloA_2 (A6F65_02360).

Modules complete in this genome
  CAM (Crassulacean acid metabolism), dark (M00168)
  Pyruvate oxidation, pyruvate => acetyl-CoA (M00307)
  CAM (Crassulacean acid metabolism), light (M00169)
